# Glycerophospholipid metabolism - Luteibacter rhizovicinus DSM 16549
KEGG pathway lrz00564
Organism: Luteibacter rhizovicinus DSM 16549 (Prokaryotes > Bacteria > other Gammaproteobacteria > Luteibacter)
The steps and any description are KEGG's general ones. This genome's genes are matched to them by orthology.
Class: Metabolism > Lipid metabolism

Phosphatidylethanolamine (PE) biosynthesis, PA => PS => PE (module M00093, complete in this genome):
1. Phosphatidate => CDP-diacylglycerol. CTP + Phosphatidate <=> Diphosphate + CDP-diacylglycerol (R01799, EC 2.7.7.41). Catalysed by phosphatidate cytidylyltransferase: BJI69_02280.
2. CDP-diacylglycerol => Phosphatidylserine. CDP-diacylglycerol + L-Serine <=> CMP + Phosphatidylserine (R01800, EC 2.7.8.8). Catalysed by CDP-diacylglycerol---serine O-phosphatidyltransferase: BJI69_01640, BJI69_04695.
3. Phosphatidylserine => Phosphatidylethanolamine. Phosphatidylserine <=> Phosphatidylethanolamine + CO2 (R02055, EC 4.1.1.65). Catalysed by phosphatidylserine decarboxylase: BJI69_15315.

Further reactions:
- 1,2-Diacyl-sn-glycerol => Phosphatidate. ATP + 1,2-Diacyl-sn-glycerol <=> ADP + Phosphatidate (R02240, EC 2.7.1.107). Catalysed by diacylglycerol kinase (ATP): BJI69_01575.
- Phosphatidylcholine => Choline phosphate + 1,2-Diacyl-sn-glycerol. Phosphatidylcholine + H2O <=> 1,2-Diacyl-sn-glycerol + Choline phosphate (R01312, EC 3.1.4.3). Catalysed by phospholipase C: BJI69_18305, BJI69_15400, BJI69_12420.
- Phosphatidylcholine => 1-Acyl-sn-glycero-3-phosphocholine. Phosphatidylcholine + H2O <=> 1-Acyl-sn-glycero-3-phosphocholine + Fatty acid (R01315, EC 3.1.1.4). Catalysed by phospholipase A1/A2: BJI69_00585.
- Phosphatidylcholine => 2-Acyl-sn-glycero-3-phosphocholine. Phosphatidylcholine + H2O <=> 2-Acyl-sn-glycero-3-phosphocholine + Fatty acid (R01316, EC 3.1.1.32). Catalysed by phospholipase A1/A2: BJI69_00585.
- sn-Glycero-3-phosphocholine => sn-Glycerol 3-phosphate + Choline. sn-Glycero-3-phosphocholine + H2O <=> Choline + sn-Glycerol 3-phosphate (R01030, EC 3.1.4.46). Catalysed by glycerophosphoryl diester phosphodiesterase: BJI69_08825.
- sn-Glycerol 3-phosphate <=> Glycerone phosphate. sn-Glycerol 3-phosphate + NAD+ <=> Glycerone phosphate + NADH + H+ (R00842, EC 1.1.1.94). Catalysed by glycerol-3-phosphate dehydrogenase (NAD(P)+): BJI69_05410.
- sn-Glycerol 3-phosphate <=> Glycerone phosphate. sn-Glycerol 3-phosphate + NADP+ <=> Glycerone phosphate + NADPH + H+ (R00844, EC 1.1.1.94). Catalysed by glycerol-3-phosphate dehydrogenase (NAD(P)+): BJI69_05410.
- sn-Glycerol 3-phosphate <=> Glycerone phosphate. sn-Glycerol 3-phosphate + FAD <=> Glycerone phosphate + FADH2 (R00848, EC 1.1.5.3). Catalysed by glycerol-3-phosphate dehydrogenase: BJI69_10115.
- sn-Glycerol 3-phosphate => 1-Acyl-sn-glycerol 3-phosphate. sn-Glycerol 3-phosphate + Acyl-CoA <=> 1-Acyl-sn-glycerol 3-phosphate + CoA (R00851, EC 2.3.1.15). Catalysed by glycerol-3-phosphate O-acyltransferase: BJI69_05500.
- Phosphatidylserine => 2-Acyl-sn-glycero-3-phosphoserine. Phosphatidylserine + H2O <=> 2-Acyl-sn-glycero-3-phosphoserine + Fatty acid (R04034, EC 3.1.1.32). Catalysed by phospholipase A1/A2: BJI69_00585.
- Phosphatidylethanolamine => Ethanolamine phosphate + 1,2-Diacyl-sn-glycerol. Phosphatidylethanolamine + H2O <=> 1,2-Diacyl-sn-glycerol + Ethanolamine phosphate (R02052, EC 3.1.4.3). Catalysed by phospholipase C: BJI69_18305, BJI69_15400, BJI69_12420.
- Phosphatidylethanolamine => 1-Acyl-sn-glycero-3-phosphoethanolamine. Phosphatidylethanolamine + H2O <=> 1-Acyl-sn-glycero-3-phosphoethanolamine + Fatty acid (R02053, EC 3.1.1.4). Catalysed by phospholipase A1/A2: BJI69_00585.
- sn-Glycero-3-phosphoethanolamine => Ethanolamine + sn-Glycerol 3-phosphate. sn-Glycero-3-phosphoethanolamine + H2O <=> Ethanolamine + sn-Glycerol 3-phosphate (R01470, EC 3.1.4.46). Catalysed by glycerophosphoryl diester phosphodiesterase: BJI69_08825.
- Phosphatidylethanolamine => 2-Acyl-sn-glycero-3-phosphoethanolamine. Phosphatidylethanolamine + H2O <=> 2-Acyl-sn-glycero-3-phosphoethanolamine + Fatty acid (R02054, EC 3.1.1.32). Catalysed by phospholipase A1/A2: BJI69_00585.
- CDP-diacylglycerol => Phosphatidylglycerophosphate. CDP-diacylglycerol + sn-Glycerol 3-phosphate <=> CMP + Phosphatidylglycerophosphate (R01801, EC 2.7.8.5). Catalysed by CDP-diacylglycerol---glycerol-3-phosphate 3-phosphatidyltransferase: BJI69_14110.
- Phosphatidylglycerophosphate => Phosphatidylglycerol. Phosphatidylglycerophosphate + H2O <=> Phosphatidylglycerol + Orthophosphate (R02029, EC 3.1.3.27). Catalysed by phosphatidylglycerophosphatase A: BJI69_02925; phosphatidylglycerophosphatase C: BJI69_18315, BJI69_04860.
- Phosphatidylglycerol => 1,2-Diacyl-sn-glycerol + 1,2-Diacyl-sn-glycerol. Phosphatidylglycerol + H2O <=> 1,2-Diacyl-sn-glycerol + sn-Glycerol 3-phosphate (R02027, EC 3.1.4.3). Catalysed by phospholipase C: BJI69_18305, BJI69_15400, BJI69_12420.
- Phosphatidylglycerol => Cardiolipin. 2 Phosphatidylglycerol <=> Cardiolipin + Glycerol (R07390, EC 2.7.8.-). Catalysed by cardiolipin synthase A/B: BJI69_16835, BJI69_10890.
- Phosphatidylglycerol => Cardiolipin. Phosphatidylglycerol + Phosphatidylethanolamine <=> Cardiolipin + Ethanolamine (R11062, EC 2.7.8.-). Catalysed by cardiolipin synthase C: BJI69_08425.

Modules complete in this genome:
- Phosphatidylethanolamine (PE) biosynthesis, PA => PS => PE (M00093)
